# Pantothenate and CoA biosynthesis - Simonsiella muelleri
KEGG pathway smur00770
Organism: Simonsiella muelleri (Prokaryotes > Bacteria > Betaproteobacteria > Simonsiella)
Projected from a reference pathway through KEGG orthologs, so not all of it need apply to this organism.
Class: Metabolism > Metabolism of cofactors and vitamins

[Coenzyme A biosynthesis, pantothenate => CoA (module M00120, complete in this genome)]
Step 1: Pantothenate => D-4'-Phosphopantothenate. ATP + Pantothenate <=> ADP + D-4'-Phosphopantothenate (R03018, EC 2.7.1.33). Catalysed by biotin---[acetyl-CoA-carboxylase] ligase / type III pantothenate kinase: BWP33_05190.
Step 2: D-4'-Phosphopantothenate => (R)-4'-Phosphopantothenoyl-L-cysteine. CTP + D-4'-Phosphopantothenate + L-Cysteine <=> CMP + Diphosphate + (R)-4'-Phosphopantothenoyl-L-cysteine (R04231, EC 6.3.2.5). Catalysed by phosphopantothenoylcysteine decarboxylase / phosphopantothenate---cysteine ligase: BWP33_06065.
Step 3: (R)-4'-Phosphopantothenoyl-L-cysteine => Pantetheine 4'-phosphate. (R)-4'-Phosphopantothenoyl-L-cysteine <=> Pantetheine 4'-phosphate + CO2 (R03269, EC 4.1.1.36). Catalysed by phosphopantothenoylcysteine decarboxylase / phosphopantothenate---cysteine ligase: BWP33_06065.
Step 4: Pantetheine 4'-phosphate <=> Dephospho-CoA. ATP + Pantetheine 4'-phosphate <=> Diphosphate + Dephospho-CoA (R03035, EC 2.7.7.3). Catalysed by pantetheine-phosphate adenylyltransferase: BWP33_10895.
Step 5: Dephospho-CoA => CoA. ATP + Dephospho-CoA <=> ADP + CoA (R00130, EC 2.7.1.24). Catalysed by dephospho-CoA kinase: BWP33_00685.

[Pantothenate biosynthesis, valine/L-aspartate => pantothenate (module M00119, partly present)]
Step 1: L-Valine <=> 3-Methyl-2-oxobutanoic acid. L-Valine + 2-Oxoglutarate <=> 3-Methyl-2-oxobutanoic acid + L-Glutamate (R01214, EC 2.6.1.42). Catalysed by branched-chain amino acid aminotransferase: BWP33_09315.
Step 2: 3-Methyl-2-oxobutanoic acid => 2-Dehydropantoate. 5,10-Methylenetetrahydrofolate + 3-Methyl-2-oxobutanoic acid + H2O <=> Tetrahydrofolate + 2-Dehydropantoate (R01226, EC 2.1.2.11). Catalysed by 3-methyl-2-oxobutanoate hydroxymethyltransferase: BWP33_04895.
Step 3: 2-Dehydropantoate <=> (R)-Pantoate. Reaction R02472. No gene is listed for this step.
Step 4: New starting compound: L-Aspartate => beta-Alanine. L-Aspartate <=> beta-Alanine + CO2 (R00489, EC 4.1.1.11). Catalysed by aspartate 1-decarboxylase: BWP33_06200.
Step 5: (R)-Pantoate + beta-Alanine => Pantothenate. ATP + (R)-Pantoate + beta-Alanine <=> AMP + Diphosphate + Pantothenate (R02473, EC 6.3.2.1). Catalysed by pantoate--beta-alanine ligase: BWP33_10270.

[Further reactions]
- 3-Aminopropanal => beta-Alanine. 3-Aminopropanal + NAD+ + H2O <=> beta-Alanine + NADH + H+ (R00904, EC 1.2.1.3). Catalysed by aldehyde dehydrogenase (NAD+): BWP33_08135.
- CoA + Apo-[acyl-carrier protein] => Acyl-carrier protein + Adenosine 3',5'-bisphosphate. CoA + Apo-[acyl-carrier protein] <=> Adenosine 3',5'-bisphosphate + Acyl-carrier protein (R01625, EC 2.7.8.7, 2.7.8.-). Catalysed by holo-[acyl-carrier protein] synthase: BWP33_08645; 4'-phosphopantetheinyl transferase: BWP33_10030.
- Pyruvate => (S)-2-Acetolactate. (S)-2-Acetolactate + CO2 <=> 2 Pyruvate (R00226, EC 2.2.1.6). Catalysed by acetolactate synthase I/II/III large subunit: BWP33_08050; acetolactate synthase I/III small subunit: BWP33_08045.
- (S)-2-Acetolactate => (R)-2,3-Dihydroxy-3-methylbutanoate. (R)-2,3-Dihydroxy-3-methylbutanoate + NADP+ <=> (S)-2-Acetolactate + NADPH + H+ (R04439, EC 1.1.1.86). Catalysed by ketol-acid reductoisomerase: BWP33_07880.
- (R)-2,3-Dihydroxy-3-methylbutanoate => 3-Methyl-2-oxobutanoic acid. (R)-2,3-Dihydroxy-3-methylbutanoate <=> 3-Methyl-2-oxobutanoic acid + H2O (R04441, EC 4.2.1.9). Catalysed by dihydroxy-acid dehydratase: BWP33_11580.
- Pantetheine => Pantetheine 4'-phosphate. ATP + Pantetheine <=> ADP + Pantetheine 4'-phosphate (R02971, EC 2.7.1.33). Catalysed by biotin---[acetyl-CoA-carboxylase] ligase / type III pantothenate kinase: BWP33_05190.
- N-((R)-Pantothenoyl)-L-cysteine => (R)-4'-Phosphopantothenoyl-L-cysteine. ATP + N-((R)-Pantothenoyl)-L-cysteine <=> ADP + (R)-4'-Phosphopantothenoyl-L-cysteine (R04391, EC 2.7.1.33). Catalysed by biotin---[acetyl-CoA-carboxylase] ligase / type III pantothenate kinase: BWP33_05190.

[Modules complete in this genome]
- Valine/isoleucine biosynthesis, pyruvate => valine / 2-oxobutanoate => isoleucine (M00019)
- Coenzyme A biosynthesis, pantothenate => CoA (M00120)
